Pathway: Lipopolysaccharide biosynthesis - Chryseobacterium taklimakanense
KEGG pathway ctak00540
Organism: Chryseobacterium taklimakanense (Prokaryotes > Bacteria > Bacteroidota > Chryseobacterium)
Derived from the reference map by orthology, which does not show that the pathway is active here.
Class: Metabolism > Glycan biosynthesis and metabolism

KDO2-lipid A biosynthesis, Raetz pathway, LpxL-LpxM type (module M00060, partly present)
1. UDP-N-acetyl-alpha-D-glucosamine => UDP-3-O-(3-hydroxytetradecanoyl)-N-acetylglucosamine. (3R)-3-Hydroxytetradecanoyl-[acyl-carrier protein] + UDP-N-acetyl-alpha-D-glucosamine <=> Acyl-carrier protein + UDP-3-O-(3-hydroxytetradecanoyl)-N-acetylglucosamine (R04567, EC 2.3.1.129). Catalysed by UDP-N-acetylglucosamine acyltransferase: lpxA (4412677_01059).
2. UDP-3-O-(3-hydroxytetradecanoyl)-N-acetylglucosamine => UDP-3-O-(3-hydroxytetradecanoyl)-D-glucosamine. UDP-3-O-(3-hydroxytetradecanoyl)-N-acetylglucosamine + H2O <=> UDP-3-O-(3-hydroxytetradecanoyl)-D-glucosamine + Acetate (R04587, EC 3.5.1.108). Catalysed by UDP-3-O-[3-hydroxymyristoyl] N-acetylglucosamine deacetylase / 3-hydroxyacyl-[acyl-carrier-protein] dehydratase: lpxC (4412677_01060).
3. UDP-3-O-(3-hydroxytetradecanoyl)-D-glucosamine => UDP-2,3-bis(3-hydroxytetradecanoyl)glucosamine. UDP-3-O-(3-hydroxytetradecanoyl)-D-glucosamine + (3R)-3-Hydroxytetradecanoyl-[acyl-carrier protein] <=> UDP-2,3-bis(3-hydroxytetradecanoyl)glucosamine + Acyl-carrier protein (R04550, EC 2.3.1.191). Catalysed by UDP-3-O-[3-hydroxymyristoyl] glucosamine N-acyltransferase: lpxD_1 (4412677_01057), lpxD_2 (4412677_01061).
4. UDP-2,3-bis(3-hydroxytetradecanoyl)glucosamine => Lipid X. UDP-2,3-bis(3-hydroxytetradecanoyl)glucosamine + H2O <=> UMP + Lipid X (R04549, EC 3.6.1.54). Catalysed by UDP-2,3-diacylglucosamine hydrolase: lpxH_2 (4412677_02019).
5. UDP-2,3-bis(3-hydroxytetradecanoyl)glucosamine + Lipid X => Lipid A disaccharide. UDP-2,3-bis(3-hydroxytetradecanoyl)glucosamine + Lipid X <=> UDP + Lipid A disaccharide (R04606, EC 2.4.1.182). Catalysed by lipid-A-disaccharide synthase: lpxB_1 (4412677_01275), lpxB_2 (4412677_02207).
6. Lipid A disaccharide => 2,3,2'3'-Tetrakis(3-hydroxytetradecanoyl)-D-glucosaminyl-1,6-beta-D-glucosamine 1,4'-bisphosphate. ATP + Lipid A disaccharide <=> ADP + 2,3,2'3'-Tetrakis(3-hydroxytetradecanoyl)-D-glucosaminyl-1,6-beta-D-glucosamine 1,4'-bisphosphate (R04657, EC 2.7.1.130). Catalysed by tetraacyldisaccharide 4'-kinase: lpxK (4412677_01144).
7. 2,3,2'3'-Tetrakis(3-hydroxytetradecanoyl)-D-glucosaminyl-1,6-beta-D-glucosamine 1,4'-bisphosphate => 3-Deoxy-D-manno-octulosonyl-lipid IV(A). 2,3,2'3'-Tetrakis(3-hydroxytetradecanoyl)-D-glucosaminyl-1,6-beta-D-glucosamine 1,4'-bisphosphate + CMP-3-deoxy-D-manno-octulosonate <=> 3-Deoxy-D-manno-octulosonyl-lipid IV(A) + CMP (R04658, EC 2.4.99.12). Catalysed by 3-deoxy-D-manno-octulosonic-acid transferase: waaA (4412677_01294).
8. 3-Deoxy-D-manno-octulosonyl-lipid IV(A) => KDO2-lipid IVA. 3-Deoxy-D-manno-octulosonyl-lipid IV(A) + CMP-3-deoxy-D-manno-octulosonate <=> KDO2-lipid IVA + CMP (R05074, EC 2.4.99.13). Catalysed by 3-deoxy-D-manno-octulosonic-acid transferase: waaA.
9. KDO2-lipid IVA => Lauroyl-KDO2-lipid IV(A). Dodecanoyl-[acyl-carrier protein] + KDO2-lipid IVA <=> Lauroyl-KDO2-lipid IV(A) + Acyl-carrier protein (R05146, EC 2.3.1.241). Catalysed by Kdo2-lipid IVA lauroyltransferase/acyltransferase: 4412677_00579.
10. Lauroyl-KDO2-lipid IV(A) => KDO2-lipid A. Reaction R05075. No gene is listed for this step.

Further reactions
Octadecanoyl-[acyl-carrier protein] + H. pylori KDO2-lipid IVA <=> Stearoyl-KDO2-lipid IVA + Acyl-carrier protein (R12193, EC 2.3.1.-). Catalysed by Kdo2-lipid IVA lauroyltransferase/acyltransferase: 4412677_00579.
3-Deoxy-D-manno-octulosonyl-lipid IV(A) + CMP-3-deoxy-D-manno-octulosonate <=> Di[3-deoxy-D-manno-octulosonyl]-lipid IV(A) + CMP (R06285, EC 2.4.99.13). Catalysed by 3-deoxy-D-manno-octulosonic-acid transferase: waaA.
